L-leucine biosynthesis in Ureibacillus terrenus

Class: Amino-acid biosynthesis. Proteins placed by automatic annotation (unreviewed entries).

Sub-pathway: L-leucine from 3-methyl-2-oxobutanoate
Step 1 of 4: 2-isopropylmalate synthase (EC 2.3.3.13). Genes: leuA (FKZ59_00050, A0A540V5U2)
  3-methyl-2-oxobutanoate + acetyl-CoA + H2O = (2S)-2-isopropylmalate + CoA + H(+) [RHEA:21524]
Step 2 of 4: 3-isopropylmalate dehydratase (EC 4.2.1.33). Genes: leuC (FKZ59_13885, A0A540UV67), leuD (FKZ59_13880, A0A540UV73), leuC (FKZ59_00040, A0A540V5W1), leuD (FKZ59_00035, A0A540V5X0)
  (2R,3S)-3-isopropylmalate = (2S)-2-isopropylmalate [RHEA:32287]
Step 3 of 4: 3-isopropylmalate dehydrogenase (EC 1.1.1.85). Genes: leuB (FKZ59_00045, A0A540V7J2)
  (2R,3S)-3-isopropylmalate + NAD(+) = 4-methyl-2-oxopentanoate + CO2 + NADH [RHEA:32271]
Step 4 of 4: branched-chain-amino-acid transaminase (EC 2.6.1.42). Genes: FKZ59_02700 (A0A540V5M8)
  L-leucine + 2-oxoglutarate = 4-methyl-2-oxopentanoate + L-glutamate [RHEA:18321]
  L-isoleucine + 2-oxoglutarate = (S)-3-methyl-2-oxopentanoate + L-glutamate [RHEA:24801]
  L-valine + 2-oxoglutarate = 3-methyl-2-oxobutanoate + L-glutamate [RHEA:24813]
